Organism: Populus trichocarpa
Source: MapMan bin assignment (PLAZA 5.0)

Genes assigned to this bin (1):
- LOC18098428 (arabinosyltransferase XEG113)

MapMan bin: Cell wall organisation > cell wall proteins > hydroxyproline-rich glycoprotein activities > extensin activities > extensin glycosylation > extensin beta-1,3-arabinofuranosyltransferase (XEG113)
Identifier: 21.4.1.3.3.3
Parent bin: Cell wall organisation > cell wall proteins > hydroxyproline-rich glycoprotein activities > extensin activities > extensin glycosylation
